LPS lipid A biosynthesis in Roseovarius mucosus

Class: Bacterial outer membrane biogenesis. Proteins placed by automatic annotation (unreviewed entries).

Member: UDP-N-acetylglucosamine diphosphorylase (EC 2.7.7.23); glucosamine-1-phosphate N-acetyltransferase (EC 2.3.1.157). Genes: glmU (ROSMUCSMR3_02318, A0A1V0RPS7)
  N-acetyl-alpha-D-glucosamine 1-phosphate + UTP + H(+) = UDP-N-acetyl-alpha-D-glucosamine + diphosphate [RHEA:13509]
  alpha-D-glucosamine 1-phosphate + acetyl-CoA = N-acetyl-alpha-D-glucosamine 1-phosphate + CoA + H(+) [RHEA:13725]
